Starch and sucrose metabolism - Candidatus Reidiella endopervernicosa
KEGG pathway rev00500
Organism: Candidatus Reidiella endopervernicosa (Prokaryotes > Bacteria > other Gammaproteobacteria > Reidiella)
Derived from the reference map by orthology, which does not show that the pathway is active here.
Class: Metabolism > Carbohydrate metabolism

## Glycogen biosynthesis, glucose-1P => glycogen/starch (module M00854, partly present)
(1) D-Glucose 1-phosphate => UDP-glucose. UTP + D-Glucose 1-phosphate <=> Diphosphate + UDP-glucose (R00289, EC 2.7.7.9). Catalysed by UTP--glucose-1-phosphate uridylyltransferase: galU (HUE57_09055).
(2) UDP-glucose => Amylose. Reaction R00292. No gene is listed for this step.
(3) From the substrate of step 1: D-Glucose 1-phosphate => ADP-glucose. ATP + D-Glucose 1-phosphate <=> Diphosphate + ADP-glucose (R00948, EC 2.7.7.27). Catalysed by glucose-1-phosphate adenylyltransferase: glgC (HUE57_14030).
(4) ADP-glucose => Amylose. Reaction R02421. No gene is listed for this step.
(5) Amylose <=> Starch (R02110, EC 2.4.1.18). Catalysed by 1,4-alpha-glucan branching enzyme: glgB (HUE57_14035).

## Glycogen degradation, glycogen => glucose-6P (module M00855, partly present)
(1) Starch => D-Glucose 1-phosphate. Starch + Orthophosphate <=> Amylose + D-Glucose 1-phosphate (R02111, EC 2.4.1.1). Catalysed by glycogen phosphorylase: HUE57_01415, HUE57_18130; 4-alpha-glucanotransferase: malQ (HUE57_14020).
(2) D-Glucose 1-phosphate <=> D-Glucose 6-phosphate (R08639, EC 5.4.2.2). Catalysed by phosphoglucomutase: HUE57_13090; phosphomannomutase / phosphoglucomutase: HUE57_05390.

## Further reactions
  D-Glucose 1-phosphate => CDP-glucose. CTP + D-Glucose 1-phosphate <=> Diphosphate + CDP-glucose (R00956, EC 2.7.7.33). Catalysed by glucose-1-phosphate cytidylyltransferase: rfbF (HUE57_08405).
  D-Glucose => D-Glucose 6-phosphate. ATP + D-Glucose <=> ADP + D-Glucose 6-phosphate (R00299, EC 2.7.1.2). Catalysed by glucokinase: HUE57_06225.
  D-Glucose 6-phosphate <=> D-Fructose 6-phosphate (R00771, EC 5.3.1.9). Catalysed by glucose-6-phosphate isomerase: pgi (HUE57_08040).
  Maltose => D-Glucose + Amylose. Amylose + n D-Glucose <=> n Maltose (R05196, EC 2.4.1.25). Catalysed by 4-alpha-glucanotransferase: malQ.
  D-Fructose => D-Fructose 6-phosphate. ATP + D-Fructose <=> ADP + D-Fructose 6-phosphate (R00760, EC 2.7.1.4). Catalysed by fructokinase: HUE57_16395.
